Regulon: Seita.6G204700 targets
Species: Setaria italica
Database: PlantRegMap
Method: promoter motif matches that lie in conserved elements or pass the FunTFBS conservation filter

Targets with a functional binding site (FunTFBS) (16):
Seita.7G177200, Seita.4G170600, Seita.3G243500, Seita.5G327400, Seita.3G134700, Seita.5G092800, Seita.5G327500, Seita.1G311200, Seita.9G382400, Seita.9G017900, Seita.4G103800, Seita.1G359100, Seita.2G047800, Seita.9G570200, Seita.3G040000, Seita.5G428800

Targets with a motif in a conserved element (75):
Seita.1G147400, Seita.1G248500, Seita.1G272700, Seita.1G274400, Seita.1G276200, Seita.1G280200, Seita.1G308200, Seita.1G333600, Seita.1G342200, Seita.1G363800, Seita.2G149100, Seita.2G231100, Seita.2G234900, Seita.2G269600, Seita.2G323000, Seita.2G395600, Seita.2G398500, Seita.3G006200, Seita.3G031700, Seita.3G101300, Seita.3G121800, Seita.3G153000, Seita.3G175800, Seita.3G189100, Seita.3G291500,
Seita.3G295000, Seita.3G392400, Seita.4G006500, Seita.4G039600, Seita.4G039700, Seita.4G039800, Seita.4G202000, Seita.4G229300, Seita.4G256800, Seita.5G093300, Seita.5G114900, Seita.5G142500, Seita.5G200500, Seita.5G215600, Seita.5G226300, Seita.5G246900, Seita.5G279400, Seita.5G297900, Seita.5G324200, Seita.5G334400, Seita.5G380000, Seita.5G382100, Seita.5G382200, Seita.5G400800, Seita.5G407700,
Seita.5G432100, Seita.6G053700, Seita.6G114200, Seita.6G171000, Seita.6G184800, Seita.6G190600, Seita.7G084600, Seita.7G100100, Seita.7G205100, Seita.7G242700, Seita.7G327800, Seita.9G025900, Seita.9G041100, Seita.9G080700, Seita.9G095900, Seita.9G115500, Seita.9G126300, Seita.9G356200, Seita.9G419900, Seita.9G435500, Seita.9G485400, Seita.9G489000, Seita.9G523600, Seita.9G527100, Seita.9G548600
